L-valine biosynthesis in Marinococcus halophilus

Class: Amino-acid biosynthesis. Proteins placed by automatic annotation (unreviewed entries).

Sub-pathway: L-valine from pyruvate
Step 1 of 4: acetolactate synthase (EC 2.2.1.6). Genes: ilvH (MHA01_09850, A0A510Y410), ilvB (MHA01_09860, A0A510Y5M3)
  2 pyruvate + H(+) = (2S)-2-acetolactate + CO2 [RHEA:25249]
Step 2 of 4: ketol-acid reductoisomerase (NADP(+)) (EC 1.1.1.86); ketol-acid reductoisomerase [NAD(P)(+)] (EC 1.1.1.383). Genes: ilvC1 (MHA01_09840, A0A510Y412)
  (2R)-2,3-dihydroxy-3-methylbutanoate + NADP(+) = (2S)-2-acetolactate + NADPH + H(+) [RHEA:22068]
  (2R,3R)-2,3-dihydroxy-3-methylpentanoate + NADP(+) = (S)-2-ethyl-2-hydroxy-3-oxobutanoate + NADPH + H(+) [RHEA:13493]
Step 3 of 4: dihydroxy-acid dehydratase (EC 4.2.1.9). Genes: ilvD (MHA01_29820, A0A510YCI5)
  (2R)-2,3-dihydroxy-3-methylbutanoate = 3-methyl-2-oxobutanoate + H2O [RHEA:24809]
  (2R,3R)-2,3-dihydroxy-3-methylpentanoate = (S)-3-methyl-2-oxopentanoate + H2O [RHEA:27694]
Step 4 of 4: branched-chain-amino-acid transaminase (EC 2.6.1.42). Genes: ilvK (MHA01_22120, A0A510YA83)
  L-isoleucine + 2-oxoglutarate = (S)-3-methyl-2-oxopentanoate + L-glutamate [RHEA:24801]
  L-valine + 2-oxoglutarate = 3-methyl-2-oxobutanoate + L-glutamate [RHEA:24813]
  L-leucine + 2-oxoglutarate = 4-methyl-2-oxopentanoate + L-glutamate [RHEA:18321]
Step 4 of 4: branched-chain-amino-acid transaminase (EC 2.6.1.42). Genes: ilvE (MHA01_09870, A0A510Y434)
  L-valine + 2-oxoglutarate = 3-methyl-2-oxobutanoate + L-glutamate [RHEA:24813]
  L-isoleucine + 2-oxoglutarate = (S)-3-methyl-2-oxopentanoate + L-glutamate [RHEA:24801]
  L-leucine + 2-oxoglutarate = 4-methyl-2-oxopentanoate + L-glutamate [RHEA:18321]
